Organism: Rattus norvegicus (translated from human by orthology)
Evidence: text mining, prediction, high-throughput screens or automatic expansion of pathway diagrams; not curated as such by hand

Text-mined or predicted regulation:
- E2f4 regulates transcription of [this gene product] [HTRIdb, PAZAR, DoRothEA confidence D; PMID 17531812]
- Transcription factors without a cited paper, each regulates transcription of [this gene product]: A0A8I5ZMQ8, Egr1, Hnf4a, Mitf, Runx1, Tfap2c [PAZAR, DoRothEA confidence D]; A6JIQ4, A6JL60 [ENCODE-proximal]; Ets1 [HOCOMOCO, PAZAR, DoRothEA confidence C]; Spi1 [JASPAR, PAZAR, DoRothEA confidence C]

Target: Lsm5
Identifier: D3ZD76